IMP biosynthesis via salvage pathway in Clavibacter phaseoli

Class: Purine metabolism. Proteins placed by automatic annotation (unreviewed entries).

Sub-pathway: IMP from hypoxanthine
Step 1 of 1: hypoxanthine phosphoribosyltransferase (EC 2.4.2.8). Genes: hpt (ITJ42_04660, A0A8I0V8S1)
  IMP + diphosphate = hypoxanthine + 5-phospho-alpha-D-ribose 1-diphosphate [RHEA:17973]
  GMP + diphosphate = guanine + 5-phospho-alpha-D-ribose 1-diphosphate [RHEA:25424]
